Toluene degradation - Acinetobacter larvae
KEGG pathway ala00623
Organism: Acinetobacter larvae (Prokaryotes > Bacteria > other Gammaproteobacteria > Acinetobacter)
The steps and any description are KEGG's general ones. This genome's genes are matched to them by orthology.
Class: Metabolism > Xenobiotics biodegradation and metabolism

Reactions:
- Toluene => o-Cresol. Toluene + Oxygen + NADH + H+ <=> o-Cresol + NAD+ + H2O (R03560, EC 1.14.13.243). Catalysed by phenol/toluene 2-monooxygenase (NADH) P3/A3: BFG52_11010; phenol/toluene 2-monooxygenase (NADH) P1/A1: BFG52_11000; phenol/toluene 2-monooxygenase (NADH) P2/A2: BFG52_11005; phenol/toluene 2-monooxygenase (NADH) P4/A4: BFG52_11015; phenol/toluene 2-monooxygenase (NADH) P5/A5: BFG52_11020; phenol/toluene 2-monooxygenase (NADH) P0/A0: BFG52_10995.
- o-Cresol => 2,3-Dihydroxytoluene. o-Cresol + Oxygen + NADH + H+ <=> 2,3-Dihydroxytoluene + NAD+ + H2O (R03608, EC 1.14.13.243). Catalysed by phenol/toluene 2-monooxygenase (NADH) P3/A3: BFG52_11010; phenol/toluene 2-monooxygenase (NADH) P1/A1: BFG52_11000; phenol/toluene 2-monooxygenase (NADH) P2/A2: BFG52_11005; phenol/toluene 2-monooxygenase (NADH) P4/A4: BFG52_11015; phenol/toluene 2-monooxygenase (NADH) P5/A5: BFG52_11020; phenol/toluene 2-monooxygenase (NADH) P0/A0: BFG52_10995.
- 4-Methylcatechol => 3-Methyl-cis,cis-hexadienedioate. 4-Methylcatechol + Oxygen <=> 3-Methyl-cis,cis-hexadienedioate (R05299, EC 1.13.11.1). Catalysed by catechol 1,2-dioxygenase: BFG52_05790.
- 3-Methyl-cis,cis-hexadienedioate => 4-Methylmuconolactone. 4-Methylmuconolactone <=> 3-Methyl-cis,cis-hexadienedioate (R05300, EC 5.5.1.1). Catalysed by muconate cycloisomerase: BFG52_05835.
- 3-Methyl-cis,cis-hexadienedioate <=> 3-Methylmuconolactone (R09229, EC 5.5.1.1). Catalysed by muconate cycloisomerase: BFG52_05835.
